Organism: Methylomagnum ishizawai. Proteins placed by automatic annotation (unreviewed entries).

Sub-pathway: L-seryl-tRNA(Sec) from L-serine and tRNA(Sec)
Step 1 of 1: serine--tRNA ligase (EC 6.1.1.11). Genes: serS (SAMN02949497_3609, A0A1Y6CZW2)
  tRNA(Sec) + L-serine + ATP = L-seryl-tRNA(Sec) + AMP + diphosphate + H(+) [RHEA:42580]
  tRNA(Ser) + L-serine + ATP = L-seryl-tRNA(Ser) + AMP + diphosphate + H(+) [RHEA:12292]

Pathway: selenocysteinyl-tRNA(Sec) biosynthesis (aminoacyl-trna biosynthesis) in Methylomagnum ishizawai.
